1,6-anhydro-N-acetylmuramate degradation in Paracoccus haeundaensis

Class: Amino-sugar metabolism. Proteins placed by automatic annotation (unreviewed entries).

Member: anhydro-N-acetylmuramic acid kinase (EC 2.7.1.170). Genes: anmK (FHD67_01475, A0A5C4RB00)
  1,6-anhydro-N-acetyl-beta-muramate + ATP + H2O = N-acetyl-D-muramate 6-phosphate + ADP + H(+) [RHEA:24952]
